# Coenzyme metabolism > iron-sulfur cluster assembly machinery > plastidial SUF system > assembly phase > SUF-SE sulfur transfer complex

Organism: Spirodela polyrhiza
Source: MapMan bin assignment (MapMan store resource 545)

Coenzyme metabolism > iron-sulfur cluster assembly machinery > plastidial SUF system > assembly phase > SUF-SE sulfur transfer complex > cysteine desulfurase component NFS2 (1):
spipo29g0012100

Coenzyme metabolism > iron-sulfur cluster assembly machinery > plastidial SUF system > assembly phase > SUF-SE sulfur transfer complex > cysteine desulfurase activator component SUF-E2/3 (1):
- spipo13g0039000

Identifier: 7.11.1.1.2
Parent bin: Coenzyme metabolism > iron-sulfur cluster assembly machinery > plastidial SUF system > assembly phase
Child terms with annotated genes: Coenzyme metabolism > iron-sulfur cluster assembly machinery > plastidial SUF system > assembly phase > SUF-SE sulfur transfer complex > cysteine desulfurase component NFS2 (1); Coenzyme metabolism > iron-sulfur cluster assembly machinery > plastidial SUF system > assembly phase > SUF-SE sulfur transfer complex > cysteine desulfurase activator component SUF-E2/3 (1)
